Pathway: Xylene degradation - Mycobacterium paraintracellulare
KEGG pathway mir00622
Organism: Mycobacterium paraintracellulare (Prokaryotes > Bacteria > Actinomycetota > Mycobacterium)
Projected from a reference pathway through KEGG orthologs, so not all of it need apply to this organism.
Class: Metabolism > Xenobiotics biodegradation and metabolism

Reactions
2-Hydroxy-2,4-pentadienoate => 4-Hydroxy-2-oxopentanoate. 2-Hydroxy-2,4-pentadienoate + H2O <=> 4-Hydroxy-2-oxopentanoate (R02601, EC 4.2.1.80). Catalysed by 2-keto-4-pentenoate hydratase: OCQ_05500.
4-Hydroxy-2-oxopentanoate => Pyruvate + Acetaldehyde. Acetaldehyde + Pyruvate <=> 4-Hydroxy-2-oxopentanoate (R00750, EC 4.1.3.39). Catalysed by 4-hydroxy 2-oxovalerate aldolase: OCQ_05520.
Acetaldehyde <=> Acetyl-CoA. Acetaldehyde + CoA + NAD+ <=> Acetyl-CoA + NADH + H+ (R00228, EC 1.2.1.10). Catalysed by acetaldehyde dehydrogenase: OCQ_05510.
2-Hydroxy-5-methyl-cis,cis-muconic semialdehyde => 2-Hydroxy-cis-hex-2,4-dienoate. 2-Hydroxy-5-methyl-cis,cis-muconic semialdehyde + H2O <=> Formate + 2-Hydroxy-cis-hex-2,4-dienoate (R05865, EC 3.7.1.9). Catalysed by 2-hydroxymuconate-semialdehyde hydrolase: OCQ_07550.
